Anaplerotic Reactions in Lactobacillus rossiae DSM 15814
Subsystem of EMBL GEMs Lactobacillus rossiae DSM 15814, a genome-scale metabolic model of Lactobacillus rossiae DSM 15814. It holds 3 reactions and 4 genes.
The model file names no subsystems; reactions are grouped by the subsystem or pathway that their identifiers have in BiGG, VMH, KEGG or MetaCyc, so a group may be only a fragment of its pathway.

1. Malic enzyme (NAD) (ME1), EC 1.1.1.39
   L-Malate + Nicotinamide adenine dinucleotide → CO2 + Nicotinamide adenine dinucleotide - reduced + Pyruvate  (cytosol)
   Genes: WP_017262062.1 or WP_017263043.1

2. Inorganic diphosphatase (PPA), EC 3.6.1.1
   H2O + Diphosphate → H+ + 2 Phosphate  (cytosol)
   Genes: WP_017261566.1 or WP_017261881.1

3. Inorganic triphosphatase (PPA2), EC 3.6.1.25
   H2O + Inorganic triphosphate → H+ + Phosphate + Diphosphate  (cytosol)
   Genes: WP_017261566.1

Genes: WP_017262062.1, WP_017263043.1, WP_017261566.1, WP_017261881.1